Organism: Roseovarius nubinhibens ISM. Proteins placed by automatic annotation (unreviewed entries).

Sub-pathway: 3-deoxy-D-manno-octulosonate from D-ribulose 5-phosphate
Step 2 of 3: 3-deoxy-8-phosphooctulonate synthase (EC 2.5.1.55). Genes: kdsA (ISM_02815, A3SIK5)
  D-arabinose 5-phosphate + phosphoenolpyruvate + H2O = 3-deoxy-alpha-D-manno-2-octulosonate-8-phosphate + phosphate [RHEA:14053]

Pathway: 3-deoxy-D-manno-octulosonate biosynthesis (carbohydrate biosynthesis) in Roseovarius nubinhibens ISM.
